EMBL GEMs Micrococcus lylae NBRC 15355: Transport, Outer Membrane Porin
Organism: Micrococcus lylae NBRC 15355
30 reactions.
The model file names no subsystems; reactions are grouped by the subsystem or pathway that their identifiers have in BiGG, VMH, KEGG or MetaCyc, so a group may be only a fragment of its pathway.

1. Acetoacetate transport via diffusion (extracellular to periplasm) (ACACtex)
   Acetoacetate [extracellular space] ⇌ Acetoacetate [periplasm]

2. Adenine transport via diffusion (extracellular to periplasm) (ADEtex)
   Adenine [extracellular space] ⇌ Adenine [periplasm]

3. Arsenite transport via diffusion (extracellular to periplasm) (ASO3tex)
   Arsenite [extracellular space] ⇌ Arsenite [periplasm]

4. Calcium (Ca+2) transport via diffusion (extracellular to periplasm) (CA2tex), EC 3.6.3.8
   Calcium [extracellular space] ⇌ Calcium [periplasm]

5. Cadmium (Cd+2) transport via diffusion (extracellular to periplasm) (CD2tex)
   Cadmium [extracellular space] ⇌ Cadmium [periplasm]

6. Choline transport via diffusion (extracellular to periplasm) (CHLtex)
   Choline [extracellular space] ⇌ Choline [periplasm]

7. Citrate transport via diffusion (extracellular to periplasm) (CITtex)
   Citrate [extracellular space] ⇌ Citrate [periplasm]

8. Decanoate transport via diffusion (extracellular to periplasm) (DCAtex)
   Decanoate (n-C10:0) [extracellular space] ⇌ Decanoate (n-C10:0) [periplasm]

9. D-lactate transport via diffusion (extracellular to periplasm) (D_LACtex)
   D-Lactate [extracellular space] ⇌ D-Lactate [periplasm]

10. Iron (III) transport via diffusion (extracellular to periplasm) (FE3tex)
   Fe3+ [extracellular space] ⇌ Fe3+ [periplasm]

11. D-fructose transport via diffusion (extracellular to periplasm) (FRUtex)
   D-Fructose [extracellular space] ⇌ D-Fructose [periplasm]

12. Glycero-3-phosphoethanolamine transport via diffusion (extracellular to periplasm) (G3PEtex)
   Sn-Glycero-3-phosphoethanolamine [extracellular space] ⇌ Sn-Glycero-3-phosphoethanolamine [periplasm]

13. Glucose transport via diffusion (extracellular to periplasm) (GLCtex)
   D-Glucose [extracellular space] ⇌ D-Glucose [periplasm]

14. H2O transport via diffusion (extracellular to periplasm) (H2Otex)
   H2O [extracellular space] ⇌ H2O [periplasm]
   Genes: none (spontaneous)

15. L-histidine transport via diffusion (extracellular to periplasm) (HIStex)
   L-Histidine [extracellular space] ⇌ L-Histidine [periplasm]

16. Hexanoate transport via diffusion (extracellular to periplasm) (HXAtex)
   Hexanoate (n-C6:0) [extracellular space] ⇌ Hexanoate (n-C6:0) [periplasm]

17. Hypoxanthine transport via diffusion (extracellular to periplasm) (HYXNtex)
   Hypoxanthine [extracellular space] ⇌ Hypoxanthine [periplasm]

18. Citrate transport via diffusion extracellular to periplasm (ICITtex)
   Isocitrate [extracellular space] ⇌ Isocitrate [periplasm]

19. Potassium transport via diffusion (extracellular to periplasm) (Ktex)
   Potassium [extracellular space] ⇌ Potassium [periplasm]

20. L-lactate transport via diffusion (extracellular to periplasm) (L_LACtex)
   L-Lactate [extracellular space] ⇌ L-Lactate [periplasm]

21. Magnesium (Mg+2) transport via diffusion (extracellular to periplasm) (MG2tex)
   Magnesium [extracellular space] ⇌ Magnesium [periplasm]

22. Ammonia transport via diffusion (extracellular to periplasm) (NH4tex)
   Ammonium [extracellular space] ⇌ Ammonium [periplasm]
   Genes: none (spontaneous)

23. Nickel transport via diffusion (extracellular to periplasm) (NI2tex)
   Nickel [extracellular space] ⇌ Nickel [periplasm]

24. Octanoate transport via diffusion (extracellular to periplasm) (OCTAtex)
   Octanoate (n-C8:0) [extracellular space] ⇌ Octanoate (n-C8:0) [periplasm]

25. Propionate transport via diffusion (PPAtex)
   Propionate (n-C3:0) [extracellular space] ⇌ Propionate (n-C3:0) [periplasm]

26. Ribose transport via diffusion (extracellular to periplasm) (RIBtex)
   D-Ribose [extracellular space] ⇌ D-Ribose [periplasm]

27. Shikimate transport via diffusion (extracellular to periplasm) (SKMtex)
   Shikimate [extracellular space] ⇌ Shikimate [periplasm]

28. L-threonine transport via diffusion (extracellular to periplasm) (THRtex)
   L-Threonine [extracellular space] ⇌ L-Threonine [periplasm]

29. UMP transport via diffusion (extracellular to periplasm) (UMPtex)
   UMP [extracellular space] ⇌ UMP [periplasm]

30. Uracil transport via diffusion (extracellular to periplasm) (URAtex)
   Uracil [extracellular space] ⇌ Uracil [periplasm]